PWY-8427 in Hypericibacter adhaerens
Subsystem of Hypericibacter-adhaerens (paromita98/RECONSTRUCTION-OF-GENOME-SCALE-METABOLIC-MODEL), a genome-scale metabolic model of Hypericibacter adhaerens. It holds 25 reactions and 9 genes.

1. (3R)-3-Hydroxybutanoyl-[acyl-carrier-protein] hydro-lyase (rxn05329_c0), EC 4.2.1.59, 4.2.1.58, 4.2.1.60, 4.2.1.61
   (R)-3-Hydroxybutanoyl-[acyl-carrier protein] -> H2O + But-2-enoyl-[acyl-carrier protein]  (cytosol)

2. 3-hydroxyacyl-[acyl-carrier-protein] dehydratase (n-C4:0) (rxn07981_c0), EC 4.2.1.59, 4.2.1.58, 4.2.1.60, 4.2.1.61
   (R)-3-Hydroxyacyl-[acyl-carrier protein] <-> H2O + But-2-enoyl-[acyl-carrier protein]  (cytosol)

3. (3R)-3-Hydroxybutanoyl-[acyl-carrier-protein] hydro-lyase (rxn05330_c0), EC 2.3.1.86
   D-3-Hydroxyhexanoyl-[acp] <-> H2O + (2E)-Hexenoyl-[acp]  (cytosol)
   Genes: NZ_CP042582_1_1697096_1695576 or NZ_CP042582_1_1995473_1993839 or NZ_CP042582_1_2421667_2423262 or NZ_CP042582_1_289610_288066 or NZ_CP042582_1_3287269_3285674 or NZ_CP042582_1_4995552_4996958 or NZ_CP042582_1_5306979_5308640 or NZ_CP042582_1_5761636_5760167

4. (3R)-3-Hydroxypalmitoyl-[acyl-carrier-protein] hydro-lyase (rxn05332_c0), EC 2.3.1.86
   R-3-hydroxypalmitoyl-acyl-carrierprotein- <-> H2O + (2E)-Hexadecenoyl-[acp]  (cytosol)
   Genes: NZ_CP042582_1_1697096_1695576 or NZ_CP042582_1_1995473_1993839 or NZ_CP042582_1_2421667_2423262 or NZ_CP042582_1_289610_288066 or NZ_CP042582_1_3287269_3285674 or NZ_CP042582_1_4995552_4996958 or NZ_CP042582_1_5306979_5308640 or NZ_CP042582_1_5761636_5760167

5. (3R)-3-Hydroxybutanoyl-[acyl-carrier-protein] hydro-lyase (rxn05334_c0), EC 2.3.1.86
   (R)-3-Hydroxyoctanoyl-[acyl-carrier protein] -> H2O + (2E)-Octenoyl-[acp]  (cytosol)
   Genes: NZ_CP042582_1_1697096_1695576 or NZ_CP042582_1_1995473_1993839 or NZ_CP042582_1_2421667_2423262 or NZ_CP042582_1_289610_288066 or NZ_CP042582_1_3287269_3285674 or NZ_CP042582_1_4995552_4996958 or NZ_CP042582_1_5306979_5308640 or NZ_CP042582_1_5761636_5760167

6. (3R)-3-Hydroxypalmitoyl-[acyl-carrier-protein] hydro-lyase (rxn05335_c0), EC 2.3.1.86
   HMA <-> H2O + (2E)-Tetradecenoyl-[acp]  (cytosol)
   Genes: NZ_CP042582_1_1697096_1695576 or NZ_CP042582_1_1995473_1993839 or NZ_CP042582_1_2421667_2423262 or NZ_CP042582_1_289610_288066 or NZ_CP042582_1_3287269_3285674 or NZ_CP042582_1_4995552_4996958 or NZ_CP042582_1_5306979_5308640 or NZ_CP042582_1_5761636_5760167

7. (3R)-3-Hydroxypalmitoyl-[acyl-carrier-protein]:NADP+ oxidoreductase (rxn05336_c0), EC 2.3.1.86
   NADP + R-3-hydroxypalmitoyl-acyl-carrierprotein- <-> H+ + NADPH + 3-oxohexadecanoyl-acp  (cytosol)
   Genes: NZ_CP042582_1_1697096_1695576 or NZ_CP042582_1_1995473_1993839 or NZ_CP042582_1_2421667_2423262 or NZ_CP042582_1_289610_288066 or NZ_CP042582_1_3287269_3285674 or NZ_CP042582_1_3499693_3498959 or NZ_CP042582_1_4995552_4996958 or NZ_CP042582_1_5306979_5308640 or NZ_CP042582_1_5761636_5760167

8. (3R)-3-Hydroxyhexanoyl-[acyl-carrier-protein]:NADP+ oxidoreductase (rxn05337_c0), EC 2.3.1.86
   NADP + D-3-Hydroxyhexanoyl-[acp] <-> H+ + NADPH + 3-Oxohexanoyl-[acp]  (cytosol)
   Genes: NZ_CP042582_1_1697096_1695576 or NZ_CP042582_1_1995473_1993839 or NZ_CP042582_1_2421667_2423262 or NZ_CP042582_1_289610_288066 or NZ_CP042582_1_3287269_3285674 or NZ_CP042582_1_3499693_3498959 or NZ_CP042582_1_4995552_4996958 or NZ_CP042582_1_5306979_5308640 or NZ_CP042582_1_5761636_5760167

9. (3R)-3-Hydroxydecanoyl-[acyl-carrier-protein]:NADP+ oxidoreductase (rxn05338_c0), EC 2.3.1.86
   H+ + NADPH + 3-oxodecanoyl-acp -> NADP + (R)-3-Hydroxydecanoyl-[acyl-carrier protein]  (cytosol)
   Genes: NZ_CP042582_1_1697096_1695576 or NZ_CP042582_1_1995473_1993839 or NZ_CP042582_1_2421667_2423262 or NZ_CP042582_1_289610_288066 or NZ_CP042582_1_3287269_3285674 or NZ_CP042582_1_3499693_3498959 or NZ_CP042582_1_4995552_4996958 or NZ_CP042582_1_5306979_5308640 or NZ_CP042582_1_5761636_5760167

10. (3R)-3-Hydroxybutanoyl-[acyl-carrier-protein] hydro-lyase (rxn05333_c0), EC 2.3.1.86
   (R)-3-Hydroxydecanoyl-[acyl-carrier protein] <-> H2O + (2E)-Decenoyl-[acp]  (cytosol)
   Genes: NZ_CP042582_1_1697096_1695576 or NZ_CP042582_1_1995473_1993839 or NZ_CP042582_1_2421667_2423262 or NZ_CP042582_1_289610_288066 or NZ_CP042582_1_3287269_3285674 or NZ_CP042582_1_4995552_4996958 or NZ_CP042582_1_5306979_5308640 or NZ_CP042582_1_5761636_5760167

11. (3R)-3-Hydroxybutanoyl-[acyl-carrier protein]:NADP+ oxidoreductase (rxn05339_c0), EC 2.3.1.86
   NADP + (R)-3-Hydroxybutanoyl-[acyl-carrier protein] <-> H+ + NADPH + Acetoacetyl-ACP  (cytosol)
   Genes: NZ_CP042582_1_1697096_1695576 or NZ_CP042582_1_1995473_1993839 or NZ_CP042582_1_2421667_2423262 or NZ_CP042582_1_289610_288066 or NZ_CP042582_1_3287269_3285674 or NZ_CP042582_1_3499693_3498959 or NZ_CP042582_1_4995552_4996958 or NZ_CP042582_1_5306979_5308640 or NZ_CP042582_1_5761636_5760167

12. (3R)-3-Hydroxydodecanoyl-[acyl-carrier-protein]:NADP+ oxidoreductase (rxn05340_c0), EC 2.3.1.86
   NADP + D-3-Hydroxydodecanoyl-[acp] <-> H+ + NADPH + 3-oxododecanoyl-acp  (cytosol)
   Genes: NZ_CP042582_1_1697096_1695576 or NZ_CP042582_1_1995473_1993839 or NZ_CP042582_1_2421667_2423262 or NZ_CP042582_1_289610_288066 or NZ_CP042582_1_3287269_3285674 or NZ_CP042582_1_3499693_3498959 or NZ_CP042582_1_4995552_4996958 or NZ_CP042582_1_5306979_5308640 or NZ_CP042582_1_5761636_5760167

13. (3R)-3-Hydroxyoctanoyl-[acyl-carrier-protein]:NADP+ oxidoreductase (rxn05341_c0), EC 2.3.1.86
   NADP + (R)-3-Hydroxyoctanoyl-[acyl-carrier protein] <-> H+ + NADPH + 3-oxooctanoyl-acp  (cytosol)
   Genes: NZ_CP042582_1_1697096_1695576 or NZ_CP042582_1_1995473_1993839 or NZ_CP042582_1_2421667_2423262 or NZ_CP042582_1_289610_288066 or NZ_CP042582_1_3287269_3285674 or NZ_CP042582_1_3499693_3498959 or NZ_CP042582_1_4995552_4996958 or NZ_CP042582_1_5306979_5308640 or NZ_CP042582_1_5761636_5760167

14. (3R)-3-Hydroxytetradecanoyl-[acyl-carrier-protein]:NADP+ oxidoreductase (rxn05342_c0), EC 2.3.1.86
   NADP + HMA <-> H+ + NADPH + 3-oxotetradecanoyl-acp  (cytosol)
   Genes: NZ_CP042582_1_1697096_1695576 or NZ_CP042582_1_1995473_1993839 or NZ_CP042582_1_2421667_2423262 or NZ_CP042582_1_289610_288066 or NZ_CP042582_1_3287269_3285674 or NZ_CP042582_1_3499693_3498959 or NZ_CP042582_1_4995552_4996958 or NZ_CP042582_1_5306979_5308640 or NZ_CP042582_1_5761636_5760167

15. (3R)-3-Hydroxypalmitoyl-[acyl-carrier protein] hydro-lyase (rxn06698_c0), EC 4.2.1.59, 4.2.1.58, 4.2.1.60, 4.2.1.61
   R-3-hydroxypalmitoyl-acyl-carrierprotein- <-> H2O + 2-Hexadecenoyl-[acyl-carrier protein]  (cytosol)

16. 3-oxoacyl-[acyl-carrier-protein] reductase (n-C12:1) (rxn07987_c0), EC 1.1.1.100
   H+ + NADPH + 3-oxo-cis-dodec-5-enoyl-[acyl-carrier protein] <-> NADP + (R)-3-hydroxy-cis-dodec-5-enoyl-[acyl-carrier protein]  (cytosol)
   Genes: NZ_CP042582_1_3499693_3498959

17. 3-hydroxyacyl-[acyl-carrier-protein] dehydratase (n-C12:1) (rxn07976_c0), EC 4.2.1.59, 4.2.1.58, 4.2.1.60, 4.2.1.61
   (R)-3-hydroxy-cis-dodec-5-enoyl-[acyl-carrier protein] -> H2O + trans-3-cis-5-dodecenoyl-[acyl-carrier protein]  (cytosol)

18. 3-oxoacyl-[acyl-carrier-protein] reductase (n-C14:1) (rxn07989_c0), EC 1.1.1.100
   H+ + NADPH + 3-oxo-cis-myristol-7-eoyl-[acyl-carrier protein] <-> NADP + (R)-3-hydroxy-cis-myristol-7-eoyl-[acyl-carrier protein]  (cytosol)
   Genes: NZ_CP042582_1_3499693_3498959

19. 3-hydroxyacyl-[acyl-carrier-protein] dehydratase (n-C14:1) (rxn07977_c0), EC 4.2.1.59, 4.2.1.58, 4.2.1.60, 4.2.1.61
   (R)-3-hydroxy-cis-myristol-7-eoyl-[acyl-carrier protein] -> H2O + trans-3-cis-7-myristoleoyl-[acyl-carrier protein]  (cytosol)

20. 3-oxoacyl-[acyl-carrier-protein] reductase (n-C16:1) (rxn07991_c0), EC 1.1.1.100
   H+ + NADPH + 3-oxo-cis-palm-9-eoyl-[acyl-carrier protein] <-> NADP + (R)-3-hydroxy-cis-palm-9-eoyl-[acyl-carrier protein]  (cytosol)
   Genes: NZ_CP042582_1_3499693_3498959

21. 3-hydroxyacyl-[acyl-carrier-protein] dehydratase (n-C16:1) (rxn07978_c0), EC 4.2.1.59, 4.2.1.58, 4.2.1.60, 4.2.1.61
   (R)-3-hydroxy-cis-palm-9-eoyl-[acyl-carrier protein] -> H2O + trans-3-cis-9-palmitoleoyl-[acyl-carrier protein]  (cytosol)

22. 3-oxoacyl-[acyl-carrier-protein] reductase (n-C18:0) (rxn07992_c0), EC 1.1.1.100
   H+ + NADPH + 3-Oxooctadecanoyl-[acyl-carrier protein] <-> NADP + R-3-Hydroxyoctadecanoyl-acyl-carrierprotein-  (cytosol)
   Genes: NZ_CP042582_1_3499693_3498959

23. 3-hydroxyacyl-[acyl-carrier-protein] dehydratase (n-C18:0) (rxn07979_c0), EC 4.2.1.59, 4.2.1.58, 4.2.1.60, 4.2.1.61
   R-3-Hydroxyoctadecanoyl-acyl-carrierprotein- -> H2O + trans-octadec-2-enoyl-[acyl-carrier protein]  (cytosol)

24. 3-oxoacyl-[acyl-carrier-protein] reductase (n-C18:1) (rxn07993_c0), EC 1.1.1.100
   H+ + NADPH + 3-oxo-cis-vacc-11-enoyl-[acyl-carrier protein] <-> NADP + (R)-3-hydroxy-cis-vacc-11-enoyl-[acyl-carrier protein]  (cytosol)
   Genes: NZ_CP042582_1_3499693_3498959

25. 3-hydroxyacyl-[acyl-carrier-protein] dehydratase (n-C18:1) (rxn07980_c0), EC 4.2.1.59, 4.2.1.58, 4.2.1.60, 4.2.1.61
   (R)-3-hydroxy-cis-vacc-11-enoyl-[acyl-carrier protein] -> H2O + trans-3-cis-11-vacceoyl-[acyl-carrier protein]  (cytosol)

Genes: NZ_CP042582_1_1697096_1695576, NZ_CP042582_1_1995473_1993839, NZ_CP042582_1_2421667_2423262, NZ_CP042582_1_289610_288066, NZ_CP042582_1_3287269_3285674, NZ_CP042582_1_4995552_4996958, NZ_CP042582_1_5306979_5308640, NZ_CP042582_1_5761636_5760167, NZ_CP042582_1_3499693_3498959